# Beta-1,4-galactosyltransferase 1 (B4GALT1, UniProt Q8MIG0)

Organism: Bos taurus
EC: 2.4.1.-; 2.4.1.22; 2.4.1.90; 2.4.1.38; 2.4.1.-

## Reactions catalysed
Uridine diphosphategalactose + D-Glucose => Uridine 5'-diphosphate + α-Lactose

## Function
The Golgi complex form catalyzes the production of lactose in the lactating mammary gland and could also be responsible for the synthesis of complex-type N-linked oligosaccharides in many glycoproteins as well as the carbohydrate moieties of glycolipids.